Transport, Inner Membrane in Endozoicomonas montiporae CL 33 (part 1 of 2)
Subsystem of EMBL GEMs Endozoicomonas montiporae CL 33, a genome-scale metabolic model of Endozoicomonas montiporae CL 33. It holds 185 reactions and 93 genes.
The model file names no subsystems; reactions are grouped by the subsystem or pathway that their identifiers have in BiGG, VMH, KEGG or MetaCyc, so a group may be only a fragment of its pathway.

- 1,2-Diacyl-sn-glycerol (ditetradecanoyl, n-C14:0) [periplasm] → 1,2-Diacyl-sn-glycerol (ditetradecanoyl, n-C14:0) [cytosol]. 1,2 diacylglycerol transport via flipping (periplasm to cytoplasm, n-C14:0), no gene assigned.
- 1,2-Diacyl-sn-glycerol (ditetradec-7-enoyl, n-C14:1) [periplasm] → 1,2-Diacyl-sn-glycerol (ditetradec-7-enoyl, n-C14:1) [cytosol]. 1,2 diacylglycerol transport via flipping (periplasm to cytoplasm, n-C14:1), no gene assigned.
- (S)-Propane-1,2-diol [periplasm] ⇌ (S)-Propane-1,2-diol [cytosol]. (S)-Propane-1,2-diol facilitated transport (periplasm), encoded by WP_034878564.1.
- ATP [cytosol] + H2O [cytosol] + 1,4-alpha-D-glucan [periplasm] → 1,4-alpha-D-glucan [cytosol] + ADP [cytosol] + H+ [cytosol] + Phosphate [cytosol]. 1,4-alpha-D-glucan transport via ABC system (periplasm), encoded by WP_034874825.1 and WP_034874829.1 and WP_034874847.1 and WP_034875628.1.
- 2,3-diaminopropionate [periplasm] + H+ [periplasm] → 2,3-diaminopropionate [cytosol] + H+ [cytosol]. 2,3-diaminopropionate transport in via proton symport, no gene assigned.
- 2-Acyl-sn-glycero-3-phosphoethanolamine (n-C12:0) [periplasm] → 2-Acyl-sn-glycero-3-phosphoethanolamine (n-C12:0) [cytosol]. 2-Acyl-sn-glycero-3-phosphoethanolamine (n-C12:0) transporter via facilitated diffusion (periplasm), no gene assigned.
- 2-Acyl-sn-glycero-3-phosphoethanolamine (n-C14:0) [periplasm] → 2-Acyl-sn-glycero-3-phosphoethanolamine (n-C14:0) [cytosol]. 2-Acyl-sn-glycero-3-phosphoethanolamine (n-C14:0) transporter via facilitated diffusion (periplasm), no gene assigned.
- 2-Acyl-sn-glycero-3-phosphoethanolamine (n-C14:1) [periplasm] → 2-Acyl-sn-glycero-3-phosphoethanolamine (n-C14:1) [cytosol]. 2-Acyl-sn-glycero-3-phosphoethanolamine (n-C14:1) transporter via facilitated diffusion (periplasm), no gene assigned.
- 2-Acyl-sn-glycero-3-phosphoethanolamine (n-C16:0) [periplasm] → 2-Acyl-sn-glycero-3-phosphoethanolamine (n-C16:0) [cytosol]. 2-Acyl-sn-glycero-3-phosphoethanolamine (n-C16:0) transporter via facilitated diffusion (periplasm), no gene assigned.
- 2-Acyl-sn-glycero-3-phosphoethanolamine (n-C16:1) [periplasm] → 2-Acyl-sn-glycero-3-phosphoethanolamine (n-C16:1) [cytosol]. 2-Acyl-sn-glycero-3-phosphoethanolamine (n-C16:1) transporter via facilitated diffusion (periplasm), no gene assigned.
- 2-Acyl-sn-glycero-3-phosphoethanolamine (n-C18:0) [periplasm] → 2-Acyl-sn-glycero-3-phosphoethanolamine (n-C18:0) [cytosol]. 2-Acyl-sn-glycero-3-phosphoethanolamine (n-C18:0) transporter via facilitated diffusion (periplasm), no gene assigned.
- 2-Acyl-sn-glycero-3-phosphoethanolamine (n-C18:1) [periplasm] → 2-Acyl-sn-glycero-3-phosphoethanolamine (n-C18:1) [cytosol]. 2-Acyl-sn-glycero-3-phosphoethanolamine (n-C18:1) transporter via facilitated diffusion (periplasm), no gene assigned.
- 2-Acyl-sn-glycero-3-phosphoglycerol (n-C12:0) [periplasm] → 2-Acyl-sn-glycero-3-phosphoglycerol (n-C12:0) [cytosol]. 2-Acyl-sn-glycero-3-phosphoglycerol (n-C12:0) transporter via facilitated diffusion (periplasm), no gene assigned.
- 2-Acyl-sn-glycero-3-phosphoglycerol (n-C14:0) [periplasm] → 2-Acyl-sn-glycero-3-phosphoglycerol (n-C14:0) [cytosol]. 2-Acyl-sn-glycero-3-phosphoglycerol (n-C14:0) transporter via facilitated diffusion (periplasm), no gene assigned.
- 2-Acyl-sn-glycero-3-phosphoglycerol (n-C14:1) [periplasm] → 2-Acyl-sn-glycero-3-phosphoglycerol (n-C14:1) [cytosol]. 2-Acyl-sn-glycero-3-phosphoglycerol (n-C14:1) transporter via facilitated diffusion (periplasm), no gene assigned.
- 2-Acyl-sn-glycero-3-phosphoglycerol (n-C16:0) [periplasm] → 2-Acyl-sn-glycero-3-phosphoglycerol (n-C16:0) [cytosol]. 2-Acyl-sn-glycero-3-phosphoglycerol (n-C16:0) transporter via facilitated diffusion (periplasm), no gene assigned.
- 2-Acyl-sn-glycero-3-phosphoglycerol (n-C16:1) [periplasm] → 2-Acyl-sn-glycero-3-phosphoglycerol (n-C16:1) [cytosol]. 2-Acyl-sn-glycero-3-phosphoglycerol (n-C16:1) transporter via facilitated diffusion (periplasm), no gene assigned.
- 2-Acyl-sn-glycero-3-phosphoglycerol (n-C18:0) [periplasm] → 2-Acyl-sn-glycero-3-phosphoglycerol (n-C18:0) [cytosol]. 2-Acyl-sn-glycero-3-phosphoglycerol (n-C18:0) transporter via facilitated diffusion (periplasm), no gene assigned.
- 2-Acyl-sn-glycero-3-phosphoglycerol (n-C18:1) [periplasm] → 2-Acyl-sn-glycero-3-phosphoglycerol (n-C18:1) [cytosol]. 2-Acyl-sn-glycero-3-phosphoglycerol (n-C18:1) transporter via facilitated diffusion (periplasm), no gene assigned.
- H+ [periplasm] + 3,4-Dihydroxybenzoate [periplasm] ⇌ H+ [cytosol] + 3,4-Dihydroxybenzoate [cytosol]. 3,4DHBZ1t LPAREN pp RPAREN, no gene assigned.
- 3-Hydroxypropanoate [cytosol] + H+ [cytosol] → 3-Hydroxypropanoate [periplasm] + H+ [periplasm]. 3-hydroxypropionate transport via proton symport (periplasm), no gene assigned.
- H+ [periplasm] + 3-Methylbutanoic acid [periplasm] → H+ [cytosol] + 3-Methylbutanoic acid [cytosol]. H+/Isovalerate symport (periplasm), encoded by WP_034878282.1.
- Sodium [periplasm] + 3-Methylbutanoic acid [periplasm] → Sodium [cytosol] + 3-Methylbutanoic acid [cytosol]. Na+/Isovalerate symport (periplasm), encoded by WP_034878282.1.
- H+ [periplasm] + 4-Hydroxyphenylacetate [periplasm] → H+ [cytosol] + 4-Hydroxyphenylacetate [cytosol]. 4 hydroxyphenylacetate transport in via proton symport periplasm, no gene assigned.
- H+ [periplasm] + 4-Hydroxy-L-threonine [periplasm] ⇌ 4-Hydroxy-L-threonine [cytosol] + H+ [cytosol]. 4-hydroxy-L-threonine transport, no gene assigned.
- Acetoacetate [periplasm] + H+ [periplasm] ⇌ Acetoacetate [cytosol] + H+ [cytosol]. Acetoacetate transport via proton symport  (periplasm), no gene assigned.
- Acetaldehyde [periplasm] ⇌ Acetaldehyde [cytosol]. Acetaldehyde reversible transport (periplasm), spontaneous (no gene).
- Phosphoenolpyruvate [cytosol] + N-Acetyl-D-glucosamine [periplasm] → N-Acetyl-D-glucosamine 6-phosphate [cytosol] + Pyruvate [cytosol]. N-Acetyl-D-glucosamine transport via PEP:Pyr PTS  (periplasm), encoded by (WP_034876436.1 and WP_034876445.1 and WP_034879231.1) or (WP_034876441.1 and WP_034876445.1 and WP_034876453.1) or (WP_034876436.1 and WP_034876441.1 and WP_034876445.1 and WP_034876453.1).
- H+ [periplasm] + Pyruvate [periplasm] ⇌ H+ [cytosol] + Pyruvate [cytosol]. Pyruvate reversible transport via proton symport (periplasm), encoded by WP_034878282.1.
- O-Acetyl-L-serine [cytosol] → O-Acetyl-L-serine [periplasm]. O-Acetyl-L-serine export via facilitated transport, encoded by WP_034877562.1.
- Acetate [periplasm] + H+ [periplasm] ⇌ Acetate [cytosol] + H+ [cytosol]. Acetate reversible transport via proton symport (periplasm), encoded by WP_034878282.1.
- Acetate [periplasm] + Sodium [periplasm] ⇌ Acetate [cytosol] + Sodium [cytosol]. Na+/Acetate symport (periplasm), encoded by WP_034878282.1.
- Adenine [periplasm] + H+ [periplasm] ⇌ Adenine [cytosol] + H+ [cytosol]. Adenine transport via proton symport (reversible) (periplasm), encoded by WP_086936424.1 or WP_086936443.1.
- Adenosine [periplasm] + H+ [periplasm] ⇌ Adenosine [cytosol] + H+ [cytosol]. Adenosine transport in via proton symport (periplasm), no gene assigned.
- L-Alanine [periplasm] + Sodium [periplasm] → L-Alanine [cytosol] + Sodium [cytosol]. L-alanine transport in via sodium symport (periplasm), encoded by WP_086936438.1.
- Phosphoenolpyruvate [cytosol] + Arbutin [periplasm] → Arbutin 6-phosphate [cytosol] + Pyruvate [cytosol]. Arbutin transport via PEP:Pyr PTS (periplasm), no gene assigned.
- ATP [cytosol] + H2O [cytosol] + L-Arginine [periplasm] → ADP [cytosol] + L-Arginine [cytosol] + H+ [cytosol] + Phosphate [cytosol]. L-arginine transport via ABC system (periplasm) (EC 3.6.3.21), encoded by (WP_034878089.1 and WP_034879296.1) or (WP_034874236.1 and WP_034875387.1 and WP_034875390.1 and WP_051789653.1) or (WP_034878107.1 and WP_034878108.1 and WP_034878111.1 and WP_051790446.1).
- Agmatine [cytosol] + L-Arginine [periplasm] ⇌ L-Arginine [cytosol] + Agmatine [periplasm]. Arginine/agmatine antiport (periplasm), encoded by WP_086936395.1.
- Phosphoenolpyruvate [cytosol] + L-Ascorbate [periplasm] → L-ascorbate-6-phosphate [cytosol] + Pyruvate [cytosol]. L-ascorbate transport via PEP:Pyr PTS (periplasm), no gene assigned.
- L-Asparagine [periplasm] + H+ [periplasm] ⇌ L-Asparagine [cytosol] + H+ [cytosol]. L-asparagine reversible transport via proton symport (periplasm), no gene assigned.
- Arsenite [cytosol] + Sodium [periplasm] → Sodium [cytosol] + Arsenite [periplasm]. Arsenite transporter via sodium antiport (periplasm), encoded by WP_034876768.1.
- ATP [cytosol] + H2O [cytosol] + L-Aspartate [periplasm] → ADP [cytosol] + L-Aspartate [cytosol] + H+ [cytosol] + Phosphate [cytosol]. L-aspartate transport via ABC system (periplasm) (EC 3.6.3.21), encoded by WP_034878107.1 and WP_034878108.1 and WP_034878111.1 and WP_051790446.1.
- L-Aspartate [periplasm] + 3 H+ [periplasm] → L-Aspartate [cytosol] + 3 H+ [cytosol]. L-asparate transport via proton symport (3 H) (periplasm), encoded by WP_034872548.1 or WP_034873041.1 or WP_034877198.1.
- L-Aspartate [periplasm] + H+ [periplasm] → L-Aspartate [cytosol] + H+ [cytosol]. L-aspartate transport in via proton symport (periplasm), encoded by WP_034872338.1 or WP_034876640.1 or WP_051789807.1.
- Beta-Alanine [periplasm] + H+ [periplasm] → Beta-Alanine [cytosol] + H+ [cytosol]. Beta-alanine transport in via proton symport (periplasm), no gene assigned.
- H+ [periplasm] + Butanol [periplasm] ⇌ H+ [cytosol] + Butanol [cytosol]. Butanol transport via proton symport (periplasm), no gene assigned.
- Butyrate (n-C4:0) [periplasm] + H+ [periplasm] ⇌ Butyrate (n-C4:0) [cytosol] + H+ [cytosol]. Butyrate transport via proton symport, reversible (periplasm), encoded by WP_034878282.1.
- Butyrate (n-C4:0) [periplasm] + Sodium [periplasm] → Butyrate (n-C4:0) [cytosol] + Sodium [cytosol]. Butyrate transport via sodium symport (periplasm), encoded by WP_034878282.1.
- Phosphoenolpyruvate [cytosol] + Cellobiose [extracellular space] → Pyruvate [cytosol] + 6pgg c [cytosol]. Cellobiose transport via PEPPyr PTS, no gene assigned.
- ATP [cytosol] + H2O [cytosol] + Cys-Gly [periplasm] → ADP [cytosol] + Cys-Gly [cytosol] + H+ [cytosol] + Phosphate [cytosol]. L-Cysteinylglycine (Cys-Gly) transport via ABC system (periplasm), no gene assigned.
- Choline [periplasm] + H+ [periplasm] → Choline [cytosol] + H+ [cytosol]. Choline transport via proton symport (periplasm), encoded by WP_086936416.1.
- Phosphoenolpyruvate [cytosol] + N,N'-diacetylchitobiose [periplasm] → Diacetylchitobiose-6-phosphate [cytosol] + Pyruvate [cytosol]. Chitobiose transport via PEP:Pyr PTS (periplasm), encoded by WP_034876436.1.
- CO2 [periplasm] ⇌ CO2 [cytosol]. CO2 transporter via diffusion (periplasm), spontaneous (no gene).
- D-Carnitine [periplasm] + H+ [periplasm] ⇌ D-Carnitine [cytosol] + H+ [cytosol]. D-carnitine outward transport (H+ antiport), encoded by WP_082212236.1.
- L-Carnitine [periplasm] + H+ [periplasm] ⇌ L-Carnitine [cytosol] + H+ [cytosol]. L-carnitine outward transport (H+ antiport), encoded by WP_082212236.1.
- Cytosine [periplasm] + H+ [periplasm] → Cytosine [cytosol] + H+ [cytosol]. Cytosine transport in via proton symport (periplasm), encoded by WP_034872702.1.
- ATP [cytosol] + L-Cysteine [cytosol] + H2O [cytosol] → ADP [cytosol] + H+ [cytosol] + Phosphate [cytosol] + L-Cysteine [periplasm]. L-cysteine export via ABC system (cytoplasm to periplasm) (EC 3.6.3.21), encoded by WP_034872632.1 and WP_034872633.1.
- L-Cysteine [cytosol] → L-Cysteine [periplasm]. L-cysteine export via facilitated transport, encoded by WP_034877562.1.
- Dihydroxyacetone [periplasm] ⇌ Dihydroxyacetone [cytosol]. Dihydroxyacetone transport via facilitated diffusion (periplasm), no gene assigned.
- H+ [periplasm] + D-Lactate [periplasm] ⇌ H+ [cytosol] + D-Lactate [cytosol]. D-lactate transport via proton symport (periplasm), no gene assigned.
- Ethanol [periplasm] ⇌ Ethanol [cytosol]. Ethanol reversible transport via diffusion (periplasm), spontaneous (no gene).
- ATP [cytosol] + Coenzyme A [cytosol] + H+ [periplasm] + Isobutyrate [periplasm] → AMP [cytosol] + H+ [cytosol] + Diphosphate [cytosol] + Isobutyryl-CoA [cytosol]. Fatty-acid--CoA ligase (isobutanoate transport via vectoral Co-A coupling), encoded by WP_034879377.1.
- ATP [cytosol] + Coenzyme A [cytosol] + Butyrate (n-C4:0) [periplasm] + H+ [periplasm] → AMP [cytosol] + Butanoyl-CoA [cytosol] + H+ [cytosol] + Diphosphate [cytosol]. Fatty-acid--CoA ligase (butanoate transport via vectoral Co-A coupling), encoded by WP_034879377.1.
- ATP [cytosol] + Coenzyme A [cytosol] + H+ [periplasm] + 3-Methylbutanoic acid [periplasm] → AMP [cytosol] + H+ [cytosol] + Diphosphate [cytosol] + Isovaleryl-CoA [cytosol]. Fatty-acid--CoA ligase (isovalerate transport via vectoral Co-A coupling), encoded by WP_034879377.1.
- Formaldehyde [periplasm] ⇌ Formaldehyde [cytosol]. Formaldehyde transport via diffusion (periplasm), spontaneous (no gene).
- GTP [cytosol] + H2O [cytosol] + Fe2+ [periplasm] → Fe2+ [cytosol] + GDP [cytosol] + H+ [cytosol] + Phosphate [cytosol]. Iron (II) transport via ABC system (GTP) (periplasm), encoded by WP_086936417.1.
- GTP [cytosol] + H2O [cytosol] + Fe3+ [periplasm] → Fe3+ [cytosol] + GDP [cytosol] + H+ [cytosol] + Phosphate [cytosol]. Iron (III) transport via ABC system (GTP) (periplasm), encoded by WP_086936417.1.
- Formamide [cytosol] ⇌ Formamide [periplasm]. Formamide transport, no gene assigned.
- L-Fucose [periplasm] + H+ [periplasm] ⇌ L-Fucose [cytosol] + H+ [cytosol]. L-fucose transport via proton symport (periplasm), no gene assigned.
- Fumarate [periplasm] + 3 H+ [periplasm] → Fumarate [cytosol] + 3 H+ [cytosol]. Fumarate transport via proton symport (3 H) (periplasm), encoded by WP_034872548.1 or WP_034873041.1 or WP_034877198.1.
- Succinate [cytosol] + Fumarate [periplasm] ⇌ Fumarate [cytosol] + Succinate [periplasm]. Succinate:fumarate antiporter (periplasm), encoded by WP_034872548.1 or WP_034873041.1 or WP_034877198.1.
- 3 H+ [periplasm] + Succinate [periplasm] → 3 H+ [cytosol] + Succinate [cytosol]. Succintate transport via proton symport (3 H) (periplasm), encoded by WP_034872548.1 or WP_034873041.1 or WP_034877198.1.
- Succinate [cytosol] + L-tartrate [periplasm] ⇌ L-tartrate [cytosol] + Succinate [periplasm]. Tartrate/succinate antiporter (periplasm), encoded by WP_082212340.1.
- ATP [cytosol] + H2O [cytosol] + Sn-Glycero-3-phosphocholine [periplasm] → ADP [cytosol] + Sn-Glycero-3-phosphocholine [cytosol] + H+ [cytosol] + Phosphate [cytosol]. Sn-glycerol-3-phosphocholine transport via ABC system (periplasm), no gene assigned.
- ATP [cytosol] + H2O [cytosol] + Glycerophosphoglycerol [periplasm] → ADP [cytosol] + Glycerophosphoglycerol [cytosol] + H+ [cytosol] + Phosphate [cytosol]. Sn-glycerol-3-phosphoglycerol transport via ABC system (periplasm), no gene assigned.
- ATP [cytosol] + H2O [cytosol] + Glycerophosphoserine [periplasm] → ADP [cytosol] + Glycerophosphoserine [cytosol] + H+ [cytosol] + Phosphate [cytosol]. Sn-glycerol-3-phosphoserine transport via ABC system (periplasm), no gene assigned.
- Phosphoenolpyruvate [cytosol] + Galactitol [periplasm] → Galactitol 1-phosphate [cytosol] + Pyruvate [cytosol]. Galactitol transport via PEP:Pyr PTS (periplasm), no gene assigned.
- D-Galacturonate [periplasm] + H+ [periplasm] ⇌ D-Galacturonate [cytosol] + H+ [cytosol]. D-galacturonate transport via proton symport, reversible (periplasm), encoded by WP_051790605.1.
- D-Gluconate [periplasm] + H+ [periplasm] ⇌ D-Gluconate [cytosol] + H+ [cytosol]. D-gluconate transport via proton symport, reversible (periplasm), encoded by WP_034876198.1 or WP_082212353.1.
- Phosphoenolpyruvate [cytosol] + D-Glucose [periplasm] → D-Glucose 6-phosphate [cytosol] + Pyruvate [cytosol]. D-glucose transport via PEP:Pyr PTS (periplasm), encoded by (WP_034876445.1 and WP_034876453.1) or (WP_034876441.1 and WP_034876445.1 and WP_034876453.1) or (WP_034876436.1 and WP_034876441.1 and WP_034876445.1 and WP_034876453.1).
- D-Glucuronate [periplasm] + H+ [periplasm] ⇌ D-Glucuronate [cytosol] + H+ [cytosol]. D-glucuronate transport via proton symport, reversible (periplasm), encoded by WP_051790605.1.
- ATP [cytosol] + H2O [cytosol] + L-Glutamine [periplasm] → ADP [cytosol] + L-Glutamine [cytosol] + H+ [cytosol] + Phosphate [cytosol]. L-glutamine transport via ABC system (periplasm) (EC 3.6.3.21), encoded by WP_034878089.1 and WP_034879296.1.
- ATP [cytosol] + H2O [cytosol] + L-Glutamate [periplasm] → ADP [cytosol] + L-Glutamate [cytosol] + H+ [cytosol] + Phosphate [cytosol]. L-glutamate transport via ABC system (periplasm) (EC 3.6.3.21), encoded by WP_034878107.1 and WP_034878108.1 and WP_034878111.1 and WP_051790446.1.
- 4-Aminobutanoate [cytosol] + L-Glutamate [periplasm] ⇌ L-Glutamate [cytosol] + 4-Aminobutanoate [periplasm]. 4-aminobutyrate/glutamate antiport (periplasm), no gene assigned.
- L-Glutamate [periplasm] + H+ [periplasm] ⇌ L-Glutamate [cytosol] + H+ [cytosol]. L-glutamate transport via proton symport, reversible (periplasm), encoded by WP_034872338.1 or WP_034876640.1 or WP_051789807.1.
- L-Glutamate [periplasm] + Sodium [periplasm] → L-Glutamate [cytosol] + Sodium [cytosol]. Na+/glutamate symport (periplasm), encoded by WP_051789660.1.
- D-Glyceraldehyde [periplasm] ⇌ D-Glyceraldehyde [cytosol]. Glyceraldehyde facilitated diffusion (periplasm), encoded by WP_034878564.1.
- Glycine betaine [periplasm] + H+ [periplasm] → Glycine betaine [cytosol] + H+ [cytosol]. Glycine betaine transport via proton symport (periplasm), encoded by WP_082212236.1.
- ATP [cytosol] + H2O [cytosol] + Glycerol 2-phosphate [periplasm] → ADP [cytosol] + Glycerol 2-phosphate [cytosol] + H+ [cytosol] + Phosphate [cytosol]. Sn-Glycerol 2-phosphate transport via ABC system (periplasm), no gene assigned.
- Phosphate [cytosol] + Glycerol 3-phosphate [periplasm] → Glycerol 3-phosphate [cytosol] + Phosphate [periplasm]. Glycerol-3-phosphate : phosphate antiporter (periplasm), encoded by WP_051789199.1.
- Glycerol [cytosol] ⇌ Glycerol [periplasm]. Glycerol transport via channel (periplasm), encoded by WP_034878564.1 (can also be spontaneous).
- Glycine [periplasm] + Sodium [periplasm] → Glycine [cytosol] + Sodium [cytosol]. Glycine transport in via sodium symport (periplasm), encoded by WP_086936438.1.
- Guanine [periplasm] + H+ [periplasm] → Guanine [cytosol] + H+ [cytosol]. Guanine transport in via proton symport (periplasm), encoded by WP_034876085.1.
- H2O [periplasm] ⇌ H2O [cytosol]. H2O transport via diffusion (periplasm), spontaneous (no gene).
- Hydrogen sulfide [cytosol] → Hydrogen sulfide [periplasm]. H2s transport (periplasm), spontaneous (no gene).
- H+ [periplasm] + Hexanoate (n-C6:0) [periplasm] ⇌ H+ [cytosol] + Hexanoate (n-C6:0) [cytosol]. Hexanoate transport via proton symport, reversible (periplasm), no gene assigned.
- ATP [cytosol] + H2O [cytosol] + L-Histidine [periplasm] → ADP [cytosol] + H+ [cytosol] + L-Histidine [cytosol] + Phosphate [cytosol]. L-histidine transport via ABC system (periplasm) (EC 3.6.3.21), encoded by (WP_034878089.1 and WP_034879296.1) or (WP_034878107.1 and WP_034878108.1 and WP_034878111.1 and WP_051790446.1).
- L-Homoserine [cytosol] + H+ [periplasm] → H+ [cytosol] + L-Homoserine [periplasm]. L-homoserineserine efflux via proton symport, encoded by WP_051790075.1.
- 3-(3-hydroxy-phenyl)propionate [periplasm] + H+ [periplasm] ⇌ 3-(3-hydroxy-phenyl)propionate [cytosol] + H+ [cytosol]. 3-(3-hydroxyphenyl)propionate transport via proton symport, reversible (periplasm), no gene assigned.
- H+ [periplasm] + Hypoxanthine [periplasm] → H+ [cytosol] + Hypoxanthine [cytosol]. Hypoxanthine transport in via proton symport (periplasm), encoded by WP_034876085.1.
- ATP [cytosol] + H2O [cytosol] + L-Isoleucine [periplasm] → ADP [cytosol] + H+ [cytosol] + L-Isoleucine [cytosol] + Phosphate [cytosol]. L-isoleucine transport via ABC system (periplasm), encoded by (WP_034878107.1 and WP_034878108.1 and WP_034878111.1 and WP_051790446.1) or (WP_034875139.1 and WP_034875143.1 and WP_051789858.1 and WP_086936459.1 and WP_086936460.1).
- H+ [periplasm] + L-Isoleucine [periplasm] ⇌ H+ [cytosol] + L-Isoleucine [cytosol]. L-isoleucine reversible transport via proton symport (periplasm), encoded by WP_034873108.1.
- ATP [cytosol] + H2O [cytosol] + KDO(2)-lipid IV(A) [cytosol] → ADP [cytosol] + H+ [cytosol] + Phosphate [cytosol] + KDO(2)-lipid IV(A) [periplasm]. KDO(2)-lipid IV A transport via ABC system (periplasm), encoded by WP_034879623.1 or WP_082212247.1.
- H+ [periplasm] + Lactose [periplasm] ⇌ H+ [cytosol] + Lactose [cytosol]. Lactose transport via proton symport (periplasm), no gene assigned.